Biotin metabolism - Pseudomonas citronellolis
KEGG pathway pcq00780
Organism: Pseudomonas citronellolis (Prokaryotes > Bacteria > other Gammaproteobacteria > Pseudomonas)
The steps and any description are KEGG's general ones. This genome's genes are matched to them by orthology.
Class: Metabolism > Metabolism of cofactors and vitamins

Pimeloyl-ACP biosynthesis, BioC-BioH pathway, malonyl-ACP => pimeloyl-ACP (module M00572, complete in this genome):
1) Malonyl-[acyl-carrier protein] => Malonyl-[acp] methyl ester. S-Adenosyl-L-methionine + Malonyl-[acyl-carrier protein] <=> S-Adenosyl-L-homocysteine + Malonyl-[acp] methyl ester (R09543, EC 2.1.1.197). Catalysed by malonyl-CoA O-methyltransferase: bioC_1 (PcP3B5_06330).
2) Malonyl-[acp] methyl ester => 3-Ketoglutaryl-[acp] methyl ester. Malonyl-[acp] methyl ester + Malonyl-[acyl-carrier protein] <=> 3-Ketoglutaryl-[acp] methyl ester + CO2 + Acyl-carrier protein (R10115, EC 2.3.1.179, 2.3.1.41). Catalysed by 3-oxoacyl-[acyl-carrier-protein] synthase I: fabB (PcP3B5_40290); 3-oxoacyl-[acyl-carrier-protein] synthase II: fabF_1 (PcP3B5_19670), fabF_2 (PcP3B5_44370).
3) 3-Ketoglutaryl-[acp] methyl ester => 3-Hydroxyglutaryl-[acp] methyl ester. 3-Ketoglutaryl-[acp] methyl ester + NADPH + H+ <=> 3-Hydroxyglutaryl-[acp] methyl ester + NADP+ (R10116, EC 1.1.1.100). Catalysed by 3-oxoacyl-[acyl-carrier protein] reductase: fabG_3 (PcP3B5_12430), fabG_6 (PcP3B5_19650), fabG_9 (PcP3B5_25590), tsaC1_2 (PcP3B5_30250), fabG_11 (PcP3B5_31660), fabG_14 (PcP3B5_34620), bdcA (PcP3B5_36650), fabG_15 (PcP3B5_42350), fabG_16 (PcP3B5_42610), fabG_17 (PcP3B5_42730), budC (PcP3B5_43520), fabG_19 (PcP3B5_55410).
4) 3-Hydroxyglutaryl-[acp] methyl ester => Enoylglutaryl-[acp] methyl ester. 3-Hydroxyglutaryl-[acp] methyl ester <=> Enoylglutaryl-[acp] methyl ester + H2O (R10117, EC 4.2.1.59). Catalysed by 3-hydroxyacyl-[acyl-carrier-protein] dehydratase: fabZ (PcP3B5_47610).
5) Enoylglutaryl-[acp] methyl ester => Glutaryl-[acp] methyl ester. Enoylglutaryl-[acp] methyl ester + NADPH + H+ <=> Glutaryl-[acp] methyl ester + NADP+ (R10118, EC 1.3.1.10). Catalysed by enoyl-[acyl-carrier protein] reductase I: fabI (PcP3B5_22120).
6) Glutaryl-[acp] methyl ester => 3-Ketopimeloyl-[acp] methyl ester. Glutaryl-[acp] methyl ester + Malonyl-[acyl-carrier protein] <=> 3-Ketopimeloyl-[acp] methyl ester + CO2 + Acyl-carrier protein (R10119, EC 2.3.1.179, 2.3.1.41). Catalysed by 3-oxoacyl-[acyl-carrier-protein] synthase I: fabB; 3-oxoacyl-[acyl-carrier-protein] synthase II: fabF_1, fabF_2.
7) 3-Ketopimeloyl-[acp] methyl ester => 3-Hydroxypimeloyl-[acp] methyl ester. 3-Ketopimeloyl-[acp] methyl ester + NADPH + H+ <=> 3-Hydroxypimeloyl-[acp] methyl ester + NADP+ (R10120, EC 1.1.1.100). Catalysed by 3-oxoacyl-[acyl-carrier protein] reductase: fabG_3, fabG_6, fabG_9, tsaC1_2, fabG_11, fabG_14, bdcA, fabG_15, fabG_16, fabG_17, budC, fabG_19.
8) 3-Hydroxypimeloyl-[acp] methyl ester => Enoylpimeloyl-[acp] methyl ester. 3-Hydroxypimeloyl-[acp] methyl ester <=> Enoylpimeloyl-[acp] methyl ester + H2O (R10121, EC 4.2.1.59). Catalysed by 3-hydroxyacyl-[acyl-carrier-protein] dehydratase: fabZ.
9) Enoylpimeloyl-[acp] methyl ester => Pimeloyl-[acyl-carrier protein] methyl ester. Enoylpimeloyl-[acp] methyl ester + NADPH + H+ <=> Pimeloyl-[acyl-carrier protein] methyl ester + NADP+ (R10122, EC 1.3.1.10). Catalysed by enoyl-[acyl-carrier protein] reductase I: fabI.
10) Pimeloyl-[acyl-carrier protein] methyl ester => Pimeloyl-[acyl-carrier protein]. Pimeloyl-[acyl-carrier protein] methyl ester + H2O <=> Pimeloyl-[acyl-carrier protein] + Methanol (R09725, EC 3.1.1.85). Catalysed by pimeloyl-[acyl-carrier protein] methyl ester esterase: bioH_1 (PcP3B5_06320).

Biotin biosynthesis, pimeloyl-ACP/CoA => biotin (module M00123, complete in this genome):
1) Pimeloyl-[acyl-carrier protein] => 8-Amino-7-oxononanoate. Pimeloyl-[acyl-carrier protein] + L-Alanine <=> 8-Amino-7-oxononanoate + Acyl-carrier protein + CO2 (R10124, EC 2.3.1.47). Catalysed by 8-amino-7-oxononanoate synthase: bioF (PcP3B5_06310).
2) New starting compound: Pimeloyl-CoA => 8-Amino-7-oxononanoate. Pimeloyl-CoA + L-Alanine <=> 8-Amino-7-oxononanoate + CoA + CO2 (R03210, EC 2.3.1.47). Catalysed by 8-amino-7-oxononanoate synthase: bioF.
3) 8-Amino-7-oxononanoate => 7,8-Diaminononanoate. S-Adenosyl-L-methionine + 8-Amino-7-oxononanoate <=> S-Adenosyl-4-methylthio-2-oxobutanoate + 7,8-Diaminononanoate (R03231, EC 2.6.1.62). Catalysed by adenosylmethionine---8-amino-7-oxononanoate aminotransferase: bioA (PcP3B5_05600).
4) 7,8-Diaminononanoate => Dethiobiotin. ATP + 7,8-Diaminononanoate + CO2 <=> ADP + Orthophosphate + Dethiobiotin (R03182, EC 6.3.3.3). Catalysed by dethiobiotin synthetase: bioD1 (PcP3B5_06340).
5) Dethiobiotin => Biotin. Dethiobiotin + Sulfur donor + 2 S-Adenosyl-L-methionine + 2 e- + 2 H+ <=> Biotin + 2 L-Methionine + 2 5'-Deoxyadenosine (R01078, EC 2.8.1.6). Catalysed by biotin synthase: bioB (PcP3B5_06300).

Further reactions:
* 8-Amino-7-(carboxyamino)nonanoate => Dethiobiotin. 8-Amino-7-(carboxyamino)nonanoate + ATP <=> Dethiobiotin + ADP + Orthophosphate (R12934, EC 6.3.3.3). Catalysed by dethiobiotin synthetase: bioD1.
* Biotin => Biotinyl-5'-AMP. ATP + Biotin <=> Diphosphate + Biotinyl-5'-AMP (R01074, EC 6.3.4.15). Catalysed by BirA family transcriptional regulator, biotin operon repressor / biotin---[acetyl-CoA-carboxylase] ligase: birA (PcP3B5_07340).
* Biotinyl-5'-AMP => Holo-[carboxylase]. Biotinyl-5'-AMP + Apo-[carboxylase] <=> AMP + Holo-[carboxylase] (R05145, EC 6.3.4.15). Catalysed by BirA family transcriptional regulator, biotin operon repressor / biotin---[acetyl-CoA-carboxylase] ligase: birA.

Modules complete in this genome:
* Biotin biosynthesis, pimeloyl-ACP/CoA => biotin (M00123)
* Pimeloyl-ACP biosynthesis, BioC-BioH pathway, malonyl-ACP => pimeloyl-ACP (M00572)
